Type V secretion system in Sulfitobacter indolifex DSM 14862

Genome GCF_022788655.1 (Alphaproteobacteria); 1 of 4 orthologous groups present.

- TamB, Autotransporter translocation and assembly protein TamB (COG2911): DSM14862_RS10415 (WP_007120239.1, 1446 aa)
Not found in this genome: FhaC (COG2831), Hia (COG5295), EstA (COG5571)
